Beta-alanine biosynthesis in Atractosteus spatula

Class: Amino-acid biosynthesis. Proteins placed by automatic annotation (unreviewed entries).

Member: dihydropyrimidine dehydrogenase (NADP(+)) (EC 1.3.1.2). Genes: Dpyd (GTO95_0006239, A0A8J7P0J2)
  5,6-dihydrothymine + NADP(+) = thymine + NADPH + H(+) [RHEA:58284]
  5,6-dihydrouracil + NADP(+) = uracil + NADPH + H(+) [RHEA:18093]
